Organism: Roseivivax halotolerans. Proteins placed by automatic annotation (unreviewed entries).

Sub-pathway: dTMP from thymine
Step 1 of 2: thymidine phosphorylase (EC 2.4.2.4); pyrimidine-nucleoside phosphorylase (EC 2.4.2.2). Genes: deoA (SAMN05421853_102331, A0A1I5WG00)
  thymidine + phosphate = 2-deoxy-alpha-D-ribose 1-phosphate + thymine [RHEA:16037]

Pathway: dTMP biosynthesis via salvage pathway (pyrimidine metabolism) in Roseivivax halotolerans.
